Organism: Candidatus Pristimantibacillus lignocellulolyticus, genome GCA_023639215.1 (Bacilli); 1 of 7 orthologous groups of one pathway present.

- DotG, Type IVB secretion/DNA transfer system protein DotG/IcmE, contains pentapeptide repeats (COG1357): NAG76_10265 (URN96573.1, 283 aa), NAG76_17730 (URN93651.1, 288 aa), NAG76_18855 (URN93865.1, 212 aa), NAG76_18865 (URN93867.1, 201 aa)
Not found in this genome: DotC (COG6034), DotD (COG6035), DotE (COG6036), DotF (COG6037), DotH (COG6038), DotN (COG6039)

Pathway or system: Type IVB secretion/DNA transfer system.
